Organism: Citrus clementina
Source: MapMan bin assignment (PLAZA 5.0)

Genes assigned to this bin (2):
- LOC18049544 (riboflavin biosynthesis protein PYRD, chloroplastic)
- Ciclev10013015m.g

MapMan bin: Coenzyme metabolism > FMN/FAD biosynthesis > pyrimidine deaminase (PyrD)
Identifier: 7.10.4
Parent bin: Coenzyme metabolism > FMN/FAD biosynthesis
